EMBL GEMs Romboutsia timonensis Marseille P326: Reactions with no subsystem
Organism: Romboutsia timonensis Marseille P326
11 reactions and 9 genes.

- L-Glutamate + Mercaptopyruvate → 2-Oxoglutarate + L-Cysteine in the cytosol. Cysteine transaminase irreversible (EC 2.6.1.3), no gene assigned.
- L-Cysteine + H+ + NADPH → L-Alanine + Hydrogen sulfide + NADP+ in the cytosol. Cysteine lyase (nadph), encoded by BN7997_RS00120 [WP_071118865_1].
- 0.000215957 10-Formyltetrahydrofolate + 0.497466 L-Alanine + 0.000215957 S-Adenosyl-L-methionine + 0.286451 L-Arginine + 0.233442 L-Asparagine + 0.233442 L-Aspartate + 52.4155 ATP + 0.00504062 Calcium + 0.00504062 Chloride + 0.000557809 CoA + 9.68419e-05 Co2+ + 0.129292 CTP + 0.000686609 Cu2+ + 0.0886878 L-Cysteine + 0.0253397 DATP + 0.0261638 DCTP + 0.0261638 DGTP + 0.0253397 DTTP + 0.000215957 FAD + 0.00650293 Fe2+ + 0.00756142 Fe3+ + 0.254849 L-Glutamine + 0.254849 L-Glutamate + 0.59329 Glycine + 0.208303 GTP + 47.0666 H2O + 0.0917461 L-Histidine + 0.281354 L-Isoleucine + 0.189029 Potassium + 0.436303 L-Leucine + 0.332324 L-Lysine + 0.148832 L-Methionine + 0.00840103 Magnesium + 0.000215957 5,10-Methylenetetrahydrofolate + 0.000669178 Mn2+ + 9.68419e-05 Menaquinol 8 + 0.00177318 NAD+ + 0.000432883 NADP+ + 0.179414 L-Phenylalanine + 0.214074 L-Proline + 0.000215957 Pyridoxal 5'-phosphate + 0.000215957 Riboflavin + 0.208977 L-Serine + 0.004201 Sulfate + 0.000215957 5,6,7,8-Tetrahydrofolate + 0.000215957 Thiamine diphosphate + 0.245675 L-Threonine + 0.0550478 L-Tryptophan + 0.133541 L-Tyrosine + 0.0968419 Undecaprenyl-diphospho-N-acetylmuramoyl-(N-acetylglucosamine)-L-ala-D-glu-meso-2,6-diaminopimeloyl-D-ala-D-ala + 0.139553 UTP + 0.409798 L-Valine + 0.000330231 Zinc → 52.2462 ADP + 52.2462 H+ + 52.242 Phosphate + 0.749462 Diphosphate in the cytosol. Biomass reaction, no gene assigned.
- 2 Reduced glutathione + S-Sulfo-L-cysteine ⇌ L-Cysteine + Oxidized glutathione + H+ + Sulfite in the cytosol. SCYSSL, no gene assigned.
- Glutaredoxin (oxidized) + 2 Reduced glutathione → Glutaredoxin (reduced) + Oxidized glutathione in the cytosol. Glutaredoxin reductase (EC 1.8.4.2), encoded by BN7997_RS13970 [WP_071121456_1].
- Oxidized glutathione + 2 H2O ⇌ 2 Reduced glutathione + Hydrogen peroxide in the extracellular space. Glutathione peroxidase, encoded by BN7997_RS09585 [WP_071120573_1].
- 5-Formamido-1-(5-phospho-D-ribosyl)imidazole-4-carboxamide → H2O + IMP in the cytosol. IMP cyclohydrolase (EC 3.5.4.10), encoded by purH [WP_071121517_1].
- H+ + NADH + O2 → Hydrogen peroxide + NAD+ in the cytosol. NADH oxidase (EC 1.6.3.3), encoded by BN7997_RS12250 [WP_071121043_1] and BN7997_RS12255 [WP_071121044_1].
- 3-Phospho-D-glycerate ⇌ D-Glycerate 2-phosphate in the cytosol. Phosphoglycerate mutase (EC 5.4.2.12), encoded by BN7997_RS08545 [WP_071120389_1].
- H+ + NADH + 2 NADP+ + Ferredoxin (reduced form 4:2) → NAD+ + 2 NADPH + Ferredoxin (oxidized form 4:2) in the cytosol. Ferredoxin : nadp reductase, encoded by BN7997_RS10645 [WP_071120760_1].
- CoA + Pyruvate + Ferredoxin (oxidized form 4:2) ⇌ Acetyl-CoA + CO2 + H+ + Ferredoxin (reduced form 4:2) in the cytosol. Pyruvate synthase, encoded by nifJ [WP_071119288_1] or nifJ [WP_071119584_1].